Isopentenyl diphosphate biosynthesis via DXP pathway in Actinocatenispora sera

Class: Isoprenoid biosynthesis. Proteins placed by automatic annotation (unreviewed entries).

Sub-pathway: isopentenyl diphosphate from 1-deoxy-D-xylulose 5-phosphate
Step 1 of 6: 1-deoxy-D-xylulose-5-phosphate reductoisomerase (EC 1.1.1.267). Genes: dxr (Asera_51570, A0A810L7C6)
  2-C-methyl-D-erythritol 4-phosphate + NADP(+) = 1-deoxy-D-xylulose 5-phosphate + NADPH + H(+) [RHEA:13717]
Step 2 of 6: 2-C-methyl-D-erythritol 4-phosphate cytidylyltransferase (EC 2.7.7.60). Genes: ispD (Asera_18920, A0A810KXG3)
  2-C-methyl-D-erythritol 4-phosphate + CTP + H(+) = 4-CDP-2-C-methyl-D-erythritol + diphosphate [RHEA:13429]
Step 3 of 6: 4-(cytidine 5'-diphospho)-2-C-methyl-D-erythritol kinase (EC 2.7.1.148). Genes: ispE (Asera_02590, A0A810KV17)
  4-CDP-2-C-methyl-D-erythritol + ATP = 4-CDP-2-C-methyl-D-erythritol 2-phosphate + ADP + H(+) [RHEA:18437]
Step 4 of 6: 2-C-methyl-D-erythritol 2,4-cyclodiphosphate synthase (EC 4.6.1.12). Genes: ispF (Asera_18930, A0A810KYP0)
  4-CDP-2-C-methyl-D-erythritol 2-phosphate = 2-C-methyl-D-erythritol 2,4-cyclic diphosphate + CMP [RHEA:23864]
Step 5 of 6: (E)-4-hydroxy-3-methylbut-2-enyl-diphosphate synthase (flavodoxin) (EC 1.17.7.3). Genes: ispG2 (Asera_51550, A0A810L736)
  (2E)-4-hydroxy-3-methylbut-2-enyl diphosphate + oxidized [flavodoxin] + H2O + 2 H(+) = 2-C-methyl-D-erythritol 2,4-cyclic diphosphate + reduced [flavodoxin] [RHEA:43604]
Step 6 of 6: 4-hydroxy-3-methylbut-2-enyl diphosphate reductase (EC 1.17.7.4). Genes: ispH (Asera_01260, A0A810KV84)
  dimethylallyl diphosphate + 2 oxidized [2Fe-2S]-[ferredoxin] + H2O = (2E)-4-hydroxy-3-methylbut-2-enyl diphosphate + 2 reduced [2Fe-2S]-[ferredoxin] + 2 H(+) [RHEA:24825]
  isopentenyl diphosphate + 2 oxidized [2Fe-2S]-[ferredoxin] + H2O = (2E)-4-hydroxy-3-methylbut-2-enyl diphosphate + 2 reduced [2Fe-2S]-[ferredoxin] + 2 H(+) [RHEA:24488]
